Pyruvate metabolism - Segatella bryantii
KEGG pathway pby00620
Organism: Segatella bryantii (Prokaryotes > Bacteria > Bacteroidota > Segatella)
The steps and any description are KEGG's general ones. This genome's genes are matched to them by orthology.
Class: Metabolism > Carbohydrate metabolism

Phosphate acetyltransferase-acetate kinase pathway, acetyl-CoA => acetate (module M00579, complete in this genome)
1) Acetyl-CoA <=> Acetyl phosphate. Acetyl-CoA + Orthophosphate <=> CoA + Acetyl phosphate (R00230, EC 2.3.1.8). Catalysed by phosphate acetyltransferase: pta (L6471_13345).
2) Acetyl phosphate <=> Acetate. ATP + Acetate <=> ADP + Acetyl phosphate (R00315, EC 2.7.2.1). Catalysed by acetate kinase: L6471_13340.

CAM (Crassulacean acid metabolism), light (module M00169, complete in this genome)
1) (S)-Malate <=> Pyruvate + CO2. (S)-Malate + NADP+ <=> Pyruvate + CO2 + NADPH + H+ (R00216, EC 1.1.1.40). Catalysed by malate dehydrogenase (oxaloacetate-decarboxylating)(NADP+): L6471_09065.
2) Pyruvate <=> Phosphoenolpyruvate. ATP + Pyruvate + Orthophosphate <=> AMP + Phosphoenolpyruvate + Diphosphate (R00206, EC 2.7.9.1). Catalysed by pyruvate, orthophosphate dikinase: ppdK (L6471_06635).

Further reactions
* Pyruvate <=> Acetyl-CoA. 2 Reduced ferredoxin + Acetyl-CoA + CO2 + 2 H+ <=> 2 Oxidized ferredoxin + Pyruvate + CoA (R01196, EC 1.2.7.1, 1.2.7.11). Catalysed by 2-oxoglutarate/2-oxoacid ferredoxin oxidoreductase subunit alpha: L6471_01545; 2-oxoglutarate/2-oxoacid ferredoxin oxidoreductase subunit beta: L6471_01540; pyruvate-ferredoxin/flavodoxin oxidoreductase: nifJ (L6471_07685).
* Pyruvate <=> Acetyl-CoA. Pyruvate + CoA + Oxidized flavodoxin <=> Acetyl-CoA + CO2 + Reduced flavodoxin (R10866, EC 1.2.8.1). Catalysed by pyruvate-ferredoxin/flavodoxin oxidoreductase: nifJ.
* Oxaloacetate <=> (S)-Malate. (S)-Malate + NAD+ <=> Oxaloacetate + NADH + H+ (R00342, EC 1.1.1.37). Catalysed by malate dehydrogenase: L6471_13115.
* Phosphoenolpyruvate => Pyruvate. ATP + Pyruvate <=> ADP + Phosphoenolpyruvate (R00200, EC 2.7.1.40). Catalysed by pyruvate kinase: pyk (L6471_10100).
* Acetyl-CoA + Formate <=> Pyruvate. Acetyl-CoA + Formate <=> CoA + Pyruvate (R00212, EC 2.3.1.54). Catalysed by formate C-acetyltransferase: pflB (L6471_05965).
* Acetate <=> Acetyl adenylate. ATP + Acetate <=> Diphosphate + Acetyl adenylate (R00316, EC 6.2.1.1). Catalysed by acetyl-CoA synthetase: L6471_13265.
* Acetyl adenylate <=> Acetyl-CoA. Acetyl adenylate + CoA <=> AMP + Acetyl-CoA (R00236, EC 6.2.1.1). Catalysed by acetyl-CoA synthetase: L6471_13265.
* Pyruvate => Oxaloacetate. ATP + Pyruvate + HCO3- <=> ADP + Orthophosphate + Oxaloacetate (R00344, EC 6.4.1.1). Catalysed by pyruvate carboxylase subunit B: L6471_11050.
* Acetyl-CoA => alpha-Isopropylmalate. alpha-Isopropylmalate + CoA <=> Acetyl-CoA + 3-Methyl-2-oxobutanoic acid + H2O (R01213, EC 2.3.3.13). Catalysed by 2-isopropylmalate synthase: L6471_08215.
* (R)-Lactate <=> Pyruvate. (R)-Lactate + NAD+ <=> Pyruvate + NADH + H+ (R00704, EC 1.1.1.28). Catalysed by D-lactate dehydrogenase: L6471_02990.
* Oxaloacetate <=> Phosphoenolpyruvate. ATP + Oxaloacetate <=> ADP + Phosphoenolpyruvate + CO2 (R00341, EC 4.1.1.49). Catalysed by phosphoenolpyruvate carboxykinase (ATP): pckA (L6471_04535).
* Phosphoenolpyruvate => Pyruvate. Nucleoside triphosphate + Pyruvate <=> NDP + Phosphoenolpyruvate (R02320, EC 2.7.1.40). Catalysed by pyruvate kinase: pyk.
* (S)-Malate <=> Fumarate. (S)-Malate <=> Fumarate + H2O (R01082, EC 4.2.1.2). Catalysed by fumarate hydratase, class I: L6471_12385.
* (R)-S-Lactoylglutathione => (R)-Lactate. (R)-S-Lactoylglutathione + H2O <=> Glutathione + (R)-Lactate (R01736, EC 3.1.2.6). Catalysed by hydroxyacylglutathione hydrolase: L6471_09695.

Compounds on the reference map, across all species
Pyruvate; Acetyl-CoA; Acetate; Oxaloacetate; Succinate; Formate; Thiamin diphosphate; Phosphoenolpyruvate; Malonyl-CoA; Acetaldehyde; Fumarate; (S)-Malate; (S)-Lactate; Acetyl phosphate; (R)-Lactate; Acetoacetyl-CoA; (S)-Lactaldehyde; Ethanol; Methylglyoxal; (R)-Lactaldehyde; (R)-2-Hydroxybutane-1,2,4-tricarboxylate; (R)-2-Ethylmalate; alpha-Isopropylmalate; Acetylenedicarboxylate; (R)-S-Lactoylglutathione; 2-Hydroxyethylenedicarboxylate; 2-(alpha-Hydroxyethyl)thiamine diphosphate; Acetyl adenylate; 2-Propylmalate; Enzyme N6-(lipoyl)lysine; Enzyme N6-(dihydrolipoyl)lysine; [Dihydrolipoyllysine-residue acetyltransferase] S-acetyldihydrolipoyllysine

Modules complete in this genome
* Phosphate acetyltransferase-acetate kinase pathway, acetyl-CoA => acetate (M00579)
* Pyruvate oxidation, pyruvate => acetyl-CoA (M00307)
* CAM (Crassulacean acid metabolism), light (M00169)

Related pathways
* Glycolysis / Gluconeogenesis; Citrate cycle (TCA cycle); Fatty acid biosynthesis; Alanine, aspartate and glutamate metabolism; Glycine, serine and threonine metabolism; Valine, leucine and isoleucine biosynthesis; Lysine biosynthesis; Glyoxylate and dicarboxylate metabolism; Propanoate metabolism; Butanoate metabolism; Nicotinate and nicotinamide metabolism
